Xylan Metabolism in Paenibacillus catalpae CGMCC 1 10784
Subsystem of EMBL GEMs Paenibacillus catalpae CGMCC 1 10784, a genome-scale metabolic model of Paenibacillus catalpae CGMCC 1 10784. It holds 6 reactions and 4 genes.
The model file names no subsystems; reactions are grouped by the subsystem or pathway that their identifiers have in BiGG, VMH, KEGG or MetaCyc, so a group may be only a fragment of its pathway.

1. Alpha-glucuronidase, de-branching xylan
   H2O + Xylan (4 backbone units, 1 glcur side chain) <-> D-Glucuronate + Xylotetraose  (cytosol)
   Genes: WP_091186746.1

2. Exo-xylosidase
   3 H2O + Xylotetraose <-> 4 D-Xylose  (cytosol)
   Genes: WP_091187165.1 or WP_091188613.1

3. Exo-xylosidase
   2 H2O + Xylotriose <-> 3 D-Xylose  (cytosol)
   Genes: WP_091187165.1 or WP_091188613.1

4. Exo-xylosidase
   H2O + Xylobiose <-> 2 D-Xylose  (cytosol)
   Genes: WP_091187165.1 or WP_091188613.1

5. Xylanase (endo-acting) (extracellular)
   H2O + Xylan (12 backbone units, 3 glcur side chain) -> Xylan (4 backbone units, 1 glcur side chain) + Xylan (8 backbone units, 2 glcur side chain)  (extracellular space)
   Genes: WP_091189147.1

6. Xylanase (endo-acting) (extracellular)
   H2O + Xylan (8 backbone units, 2 glcur side chain) -> 2 Xylan (4 backbone units, 1 glcur side chain)  (extracellular space)
   Genes: WP_091189147.1

Genes: WP_091186746.1, WP_091189147.1, WP_091187165.1, WP_091188613.1